# Viral life cycle - HIV-1 - Populus nigra (Lombardy poplar)
KEGG pathway pnz03250
Organism: Populus nigra (Lombardy poplar) (Eukaryotes > Plants > Eudicots > Willow family)
Projected from a reference pathway through KEGG orthologs, so not all of it need apply to this organism.
Class: Genetic Information Processing > Information processing in viruses

[Interactions and regulation (reference wiring, genes placed by orthology)]
* 133673855 [RAN] group (133673855 [RAN], 133674790 [RAN], 133690062 [RAN], 133690159 [RAN]) binds 133668408 [XPO1]/133669754 [XPO1].

[Genes]
* 133672283: histone acetyltransferase HAC1-like [K04498; EC 2.3.1.48]
* 133681453: histone acetyltransferase HAC1-like [K04498; EC 2.3.1.48]
* 133699231: histone acetyltransferase HAC1-like isoform X1 [K04498; EC 2.3.1.48]
* 133692945: histone acetyltransferase GCN5-like isoform X1 [K06062; EC 2.3.1.48]
* 133694566: histone acetyltransferase GCN5-like [K06062; EC 2.3.1.48]
* 133673855: GTP-binding nuclear protein Ran-3-like [K07936]
* 133674790: GTP-binding nuclear protein Ran-3-like [K07936]
* 133690062: GTP-binding nuclear protein Ran-3 [K07936]
* 133690159: GTP-binding nuclear protein Ran-3-like [K07936]
* 133672642: peptidyl-prolyl cis-trans isomerase Pin1 [K09578; EC 5.2.1.8]
* 133696003: chromatin structure-remodeling complex protein BSH [K11648]
* 133700735: protein ELC-like [K12183]
* 133704313: programmed cell death 6-interacting protein [K12200]
* 133668408: protein EXPORTIN 1A-like isoform X1 [K14290]
* 133669754: protein EXPORTIN 1A isoform X1 [K14290]
* 133705906: transcription elongation factor SPT4 [K15171]
* 133691085: cyclin-T1-3-like [K15188]
